Folate Metabolism in Rubritalea marina DSM 17716
Subsystem of EMBL GEMs Rubritalea marina DSM 17716, a genome-scale metabolic model of Rubritalea marina DSM 17716. It holds 12 reactions and 9 genes.
The model file names no subsystems; reactions are grouped by the subsystem or pathway that their identifiers have in BiGG, VMH, KEGG or MetaCyc, so a group may be only a fragment of its pathway.

reaction | equation | compartment | EC | gene rule | PMID
Glycolaldehyde dehydrogenase | Glycolaldehyde + H2O + NAD+ -> Glycolate + 2 H+ + NADH | cytosol | 1.2.1.21 | WP_026292758.1 | -
2-amino-4-hydroxy-6-hydroxymethyldihydropteridine diphosphokinase | ATP + 2 Amino 4 hydroxy 6 hydroxymethyl 7 8 dihydropteridine -> AMP + H+ + 2 Amino 4 hydroxy 6 hydroxymethyl 7 8 dihydropteridine diphosphate | cytosol | - | WP_018969563.1 | -
Dihydropteroate synthase | 4-Aminobenzoate + 2 Amino 4 hydroxy 6 hydroxymethyl 7 8 dihydropteridine diphosphate -> Dihydropteroate + Diphosphate | cytosol | 2.5.1.15 | WP_018970175.1 | -
Methylenetetrahydrofolate dehydrogenase (NADP) | 5,10-Methylenetetrahydrofolate + NADP+ <-> 5,10-Methenyltetrahydrofolate + NADPH | cytosol | 1.5.1.5 | WP_018969083.1 | -
Methenyltetrahydrofolate cyclohydrolase | H2O + 5,10-Methenyltetrahydrofolate <-> 10-Formyltetrahydrofolate + H+ | cytosol | 3.5.4.9 | WP_018969083.1 | -
Formyltetrahydrofolate deformylase | 10-Formyltetrahydrofolate + H2O -> Formate + H+ + 5,6,7,8-Tetrahydrofolate | cytosol | 3.5.1.10 | WP_018970939.1 | -
Tetrahydrofolate aminomethyltransferase | H2O + 5,10-Methenyltetrahydrofolate -> 5-Formyltetrahydrofolate + H+ | cytosol | 2.1.2.10 | - | -
Aminomethyltransferase | 5-Formyltetrahydrofolate + H+ -> H2O + 5,10-Methenyltetrahydrofolate | cytosol | 2.1.2.10 | WP_018969060.1 or WP_018969182.1 | -
5 formethyltetrahydrofolate cyclo ligase | 5-Formyltetrahydrofolate + ATP -> ADP + 5,10-Methenyltetrahydrofolate + Phosphate | cytosol | 6.3.3.2 | WP_018969182.1 | -
5 10 methylenetetrahydrofolatereductase  NADPH | 2 H+ + 5,10-Methylenetetrahydrofolate + NADPH -> 5-Methyltetrahydrofolate + NADP+ | cytosol | 1.5.1.20 | WP_018970627.1 | -
Dihydrofolate reductase | 7,8-Dihydrofolate + NADP+ <-> NADPH + Folate | cytosol | - | WP_018971005.1 | -
Folate reductase | NADPH + Folate -> 7,8-Dihydrofolate + NADP+ | cytosol | 1.5.1.3 | WP_018971005.1 | -

Genes: WP_018971005.1, WP_018970175.1, WP_018969060.1, WP_018969182.1, WP_018970939.1, WP_026292758.1, WP_018969563.1, WP_018969083.1, WP_018970627.1